A KEGG organism pathway
Organism: Solea solea (common sole) (Eukaryotes > Animals > Fishes > other Teleostei)
Projected from a reference pathway through KEGG orthologs, so not all of it need apply to this organism.

Reaction sequence 1:
Step 1: Lactosylceramide => Lc3Cer. UDP-N-acetyl-D-glucosamine + Lactosylceramide <=> UDP + Lc3Cer (R05971, EC 2.4.1.206). Catalysed by beta-1,3-N-acetylglucosaminyltransferase 5: 131459639, b3gnt5a (131465272).
Step 2: Lc3Cer => Lc4Cer. UDP-D-galactose + Lc3Cer <=> UDP + Lc4Cer (R06006, EC 2.4.1.86). Catalysed by beta-1,3-galactosyltransferase 1: 131475536, b3galt1b (131476792); beta-1,3-galactosyltransferase 2: 131459420, 131459886, 131460102, 131463474, b3galt8 (131463642), b3galt2 (131466029), 131466916, 131466994, 131467140, 131473040.

Further reactions:
- Lc3Cer => Paragloboside. UDP-D-galactose + Lc3Cer <=> UDP + Paragloboside (R05977, EC 2.4.1.275, 2.4.1.-). Catalysed by beta-1,4-galactosyltransferase 1: 131468373, b4galt1l (131472889); beta-1,4-galactosyltransferase 2: b4galt2 (131455095); beta-1,4-galactosyltransferase 3: b4galt3 (131468058), 131471179, si:dkey-199f5.8 (131471217); beta-1,4-galactosyltransferase 4: b4galt4 (131458022).
- Lc4Cer => 3'-isoLM1. CMP-N-acetylneuraminate + Lc4Cer <=> CMP + 3'-isoLM1 (R06153, EC 2.4.3.6). Catalysed by N-acetyllactosaminide alpha-2,3-sialyltransferase (sialyltransferase 6): st3gal3b (131456435), st3gal3a (131466020); beta-galactoside alpha-2,3-sialyltransferase (sialyltransferase 4C): st3gal4 (131462662).
- Paragloboside => nLc5Cer. UDP-N-acetyl-D-glucosamine + Paragloboside <=> UDP + nLc5Cer (R05975, EC 2.4.1.149). Catalysed by N-acetyllactosaminide beta-1,3-N-acetylglucosaminyltransferase: si:dkey-175m17.6 (131446383), 131467354, si:dkey-160o24.3 (131472611), 131472711, b3gnt2b (131474052); beta-1,3-N-acetylglucosaminyltransferase 3: 131465087, 131466218, 131466264.
- nLc5Cer => nLc6Cer. UDP-D-galactose + nLc5Cer <=> UDP + nLc6Cer (R06033, EC 2.4.1.-). Catalysed by beta-1,4-galactosyltransferase 1: 131468373, b4galt1l; beta-1,4-galactosyltransferase 3: b4galt3, 131471179, si:dkey-199f5.8; beta-1,4-galactosyltransferase 4: b4galt4.
- nLc6Cer => nLc7Cer. UDP-N-acetyl-D-glucosamine + nLc6Cer <=> UDP + nLc7Cer (R05974, EC 2.4.1.149). Catalysed by N-acetyllactosaminide beta-1,3-N-acetylglucosaminyltransferase: si:dkey-175m17.6, 131467354, si:dkey-160o24.3, 131472711, b3gnt2b; beta-1,3-N-acetylglucosaminyltransferase 3: 131465087, 131466218, 131466264.
- VI2Fuc-nLc6 => (Gal)3 (Glc)1 (GlcNAc)2 (LFuc)2 (Cer)1. GDP-L-fucose + VI2Fuc-nLc6 <=> GDP + G00081 (R06076, EC 2.4.1.152). Catalysed by 4-galactosyl-N-acetylglucosaminide 3-alpha-L-fucosyltransferase: fut9a (131444833), 131456449.
- (Gal)3 (Glc)1 (GlcNAc)2 (LFuc)2 (Cer)1 => Trifucosyl Lewis y. GDP-L-fucose + G00081 <=> GDP + Trifucosyl Lewis y (R06227, EC 2.4.1.152). Catalysed by 4-galactosyl-N-acetylglucosaminide 3-alpha-L-fucosyltransferase: fut9a, 131456449.
- nLc6Cer => V3Fuc-nLc6Cer. GDP-L-fucose + nLc6Cer <=> GDP + V3Fuc-nLc6Cer (R06038, EC 2.4.1.152). Catalysed by 4-galactosyl-N-acetylglucosaminide 3-alpha-L-fucosyltransferase: fut9a, 131456449.
- V3Fuc-nLc6Cer => V3Fuc,III3Fuc-nLc6Cer. GDP-L-fucose + V3Fuc-nLc6Cer <=> GDP + V3Fuc,III3Fuc-nLc6Cer (R06221, EC 2.4.1.152). Catalysed by 4-galactosyl-N-acetylglucosaminide 3-alpha-L-fucosyltransferase: fut9a, 131456449.
- nLc6Cer => III3Fuc-nLc6Cer. GDP-L-fucose + nLc6Cer <=> GDP + III3Fuc-nLc6Cer (R06230, EC 2.4.1.152). Catalysed by 4-galactosyl-N-acetylglucosaminide 3-alpha-L-fucosyltransferase: fut9a, 131456449.
- IV2Fuc-nLc4Cer => III3,IV2Fuc-nLc4Cer. GDP-L-fucose + IV2Fuc-nLc4Cer <=> GDP + III3,IV2Fuc-nLc4Cer (R06095, EC 2.4.1.152). Catalysed by 4-galactosyl-N-acetylglucosaminide 3-alpha-L-fucosyltransferase: fut9a, 131456449.
- Paragloboside => III3Fuc-nLc4Cer. GDP-L-fucose + Paragloboside <=> GDP + III3Fuc-nLc4Cer (R06025, EC 2.4.1.152). Catalysed by 4-galactosyl-N-acetylglucosaminide 3-alpha-L-fucosyltransferase: fut9a, 131456449.
- Sialyl-3-paragloboside => 3',8'-LD1. CMP-N-acetylneuraminate + Sialyl-3-paragloboside <=> CMP + 3',8'-LD1 (R06032, EC 2.4.3.8). Catalysed by alpha-N-acetylneuraminate alpha-2,8-sialyltransferase (sialyltransferase 8A): st8sia1 (131457124).
- nLc8Cer => (Gal)4 (Glc)1 (GlcNAc)3 (LFuc)1 (Cer)1. GDP-L-fucose + nLc8Cer <=> GDP + G00084 (R06039, EC 2.4.1.152). Catalysed by 4-galactosyl-N-acetylglucosaminide 3-alpha-L-fucosyltransferase: fut9a, 131456449.
- (Gal)4 (Glc)1 (GlcNAc)3 (LFuc)1 (Cer)1 => (Gal)4 (Glc)1 (GlcNAc)3 (LFuc)2 (Cer)1. GDP-L-fucose + G00084 <=> GDP + G00085 (R06222, EC 2.4.1.152). Catalysed by 4-galactosyl-N-acetylglucosaminide 3-alpha-L-fucosyltransferase: fut9a, 131456449.
- (Gal)4 (Glc)1 (GlcNAc)3 (LFuc)2 (Cer)1 => (Gal)4 (Glc)1 (GlcNAc)3 (LFuc)3 (Cer)1. GDP-L-fucose + G00085 <=> GDP + G00086 (R06224, EC 2.4.1.152). Catalysed by 4-galactosyl-N-acetylglucosaminide 3-alpha-L-fucosyltransferase: fut9a, 131456449.

Name of this pathway: Glycosphingolipid biosynthesis - lacto and neolacto series - Solea solea (common sole)
KEGG pathway ssoe00601
Class: Metabolism > Glycan biosynthesis and metabolism

Modules complete in this genome:
- Glycosphingolipid biosynthesis, lacto-series, LacCer => Lc4Cer (M00070)
- Glycosphingolipid biosynthesis, neolacto-series, LacCer => nLc4Cer (M00071)
